Protein modification > phosphorylation > TKL protein kinase superfamily > protein kinase (CrlRLK1)
Vanilla planifolia, MapMan bin assignment (PLAZA 5.0)

Identifier: 18.4.1.16
Parent bin: Protein modification > phosphorylation > TKL protein kinase superfamily

Genes assigned to this bin (16):
HPP92_015533 HPP92_013520 HPP92_015564 HPP92_000960 HPP92_019751 HPP92_021016 HPP92_010145 HPP92_025860 HPP92_027656 HPP92_013419 HPP92_019049 HPP92_012461 HPP92_001669 HPP92_005879 HPP92_001641 HPP92_014064
